EMBL GEMs Rhodospirillum centenum SW SW ATCC 51521: Lysine metabolism
Organism: Rhodospirillum centenum SW SW ATCC 51521
16 reactions and 9 genes.
The model file names no subsystems; reactions are grouped by the subsystem or pathway that their identifiers have in BiGG, VMH, KEGG or MetaCyc, so a group may be only a fragment of its pathway.

1. Lysine oxygenase (LYSMO), EC 1.13.12.2
   L-Lysine + O2 -> CO2 + H+ + H2O + 5-Aminopentanamide  (cytosol)
   Genes: WP_012569036.1

2. APENTAMAH, EC 3.5.1.30
   H2O + 5-Aminopentanamide -> 5-Aminopentanoate + Ammonia  (cytosol)

3. 5-aminopentanoate:2-oxoglutarate aminotransferase (APTNAT), EC 2.6.1.48
   2-Oxoglutarate + 5-Aminopentanoate <-> L-Glutamate + 5-Oxopentanoate  (cytosol)

4. 2 aminoadipate transaminase (AATA), EC 2.6.1.39
   L-Glutamate + 2 Oxoadipate <-> 2-Oxoglutarate + L 2 Aminoadipate  (cytosol)

5. D Lysine2 oxoglutarate aminotransferase (DLYSOXGAT)
   2-Oxoglutarate + D-Lysine <-> D-Glutamate + 6-Amino-2-oxohexanoate  (cytosol)

6. PPD2CSPp spontaneous cyclization reaction (AOXHEXCYCL)
   6-Amino-2-oxohexanoate <-> H2O + Delta1-Piperideine-2-carboxylate  (cytosol)

7. L PipecolateNADP 2 oxidoreductase (1PPDCRc), EC 1.5.1.21
   H+ + NADPH + Delta1-Piperideine-2-carboxylate -> NADP+ + L-Pipecolate  (cytosol)
   Genes: WP_085979027.1

8. L Pipecolateoxygen 1 6 oxidoreductase (LPCOXc), EC 1.5.3.7
   O2 + L-Pipecolate -> H+ + Hydrogen peroxide + 2,3,4,5-Tetrahydropyridine-2-carboxylate  (cytosol)
   Genes: WP_012568831.1

9. AAPSAS (AADSACYCL), EC 1.2.1.31, 1.4.1.18
   H+ + H2O + 2,3,4,5-Tetrahydropyridine-2-carboxylate <-> L 2 Aminoadipate 6 semialdehyde  (cytosol)

10. L-aminoadipate-semialdehyde dehydrogenase (NADH) (AASAD3), EC 1.2.1.31
   H2O + NAD+ + L 2 Aminoadipate 6 semialdehyde -> 2 H+ + NADH + L 2 Aminoadipate  (cytosol)

11. Glutarate-semialdehyde:NAD+ oxidoreductase (OXPTNDH), EC 1.2.1.20
   H2O + NAD+ + 5-Oxopentanoate -> 2 H+ + NADH + Glutarate  (cytosol)
   Genes: WP_012566781.1 or WP_012568467.1

12. Glutaryl-CoA synthetase (GLCOAS), EC 6.2.1.6
   ATP + CoA + Glutarate -> ADP + Phosphate + Glutaryl-CoA  (cytosol)
   Genes: WP_012567360.1

13. Glutaryl-CoA dehydrogenase (citosol) (GLUTCOADHc), EC 1.3.99.7
   FAD + H+ + Glutaryl-CoA -> Crotonoyl-CoA + CO2 + FADH2  (cytosol)
   Genes: WP_012565383.1

14. Lysine racemase (LYSRC), EC 5.1.1.9
   L-Lysine <-> D-Lysine  (cytosol)

15. 2 Oxoadipatelipoamde 2 oxidoreductase decarboxylating and acceptor succinylating (OXOADLR), EC 1.2.4.2
   H+ + 2 Oxoadipate + Lipoamide -> CO2 + S-Glutaryldihydrolipoamide  (cytosol)
   Genes: WP_012567435.1

16. Glutaryl CoAdihydrolipoamide S succinyltransferase (GLCOASYNT), EC 2.3.1.61
   CoA + S-Glutaryldihydrolipoamide -> Dihydrolipoamide + Glutaryl-CoA  (cytosol)
   Genes: WP_012567436.1